Organism: Paenibacillus monticola. Proteins placed by automatic annotation (unreviewed entries).

Sub-pathway: glycerone phosphate from L-rhamnose
Step 1 of 3: L-rhamnose isomerase (EC 5.3.1.14). Genes: rhaA (GJB61_16800, A0A7X2H733)
  L-rhamnopyranose = L-rhamnulose [RHEA:23160]
Step 3 of 3: rhamnulose-1-phosphate aldolase (EC 4.1.2.19). Genes: rhaD (GJB61_16795, A0A7X2H6V7)
  L-rhamnulose 1-phosphate = (S)-lactaldehyde + dihydroxyacetone phosphate [RHEA:19689]

Pathway: L-rhamnose degradation (carbohydrate degradation) in Paenibacillus monticola.
